One subsystem of EMBL GEMs Streptomyces scopuliridis RB72 NRRL B 24574, a genome-scale metabolic model of Streptomyces scopuliridis RB72 NRRL B 24574: 43 reactions and 27 genes.
The model file names no subsystems; reactions are grouped by the subsystem or pathway that their identifiers have in BiGG, VMH, KEGG or MetaCyc, so a group may be only a fragment of its pathway.

reaction | equation | compartment | EC | gene rule | PMID
4 aminobutyrate reversible transport in via proton symport | 4-Aminobutanoate [extracellular space] + H+ [extracellular space] ⇌ 4-Aminobutanoate [cytosol] + H+ [cytosol] | several | - | OG949_RS25350 [WP_030352392_1] | -
Acetoacetate transport via proton symport | Acetoacetate [extracellular space] + H+ [extracellular space] ⇌ Acetoacetate [cytosol] + H+ [cytosol] | several | - | OG949_RS05240 [WP_030352195_1] | -
Acetaldehyde reversible transport | Acetaldehyde [extracellular space] ⇌ Acetaldehyde [cytosol] | several | - | none (spontaneous) | -
D arabinose reversible transport | D Arabinose [extracellular space] ⇌ D Arabinose [cytosol] | several | - | - | -
L arganine reversible transport via proton symport | L-Arginine [extracellular space] + H+ [extracellular space] → L-Arginine [cytosol] + H+ [cytosol] | several | - | WP_051745631.1 | -
ARGtiDF | L-Arginine [extracellular space] ⇌ L-Arginine [cytosol] | several | - | WP_030354660.1 | -
Aspartate transport via proton symport (2 H) | L-Aspartate [extracellular space] + 2 H+ [extracellular space] → L-Aspartate [cytosol] + 2 H+ [cytosol] | several | - | WP_037727795.1 | -
Butyrate transport via proton symport, reversible | Butyrate (n-C4:0) [extracellular space] + H+ [extracellular space] ⇌ Butyrate (n-C4:0) [cytosol] + H+ [cytosol] | several | - | OG949_RS05240 [WP_030352195_1] | -
Benzoate transport (diffusion) | Benzoate [extracellular space] ⇌ Benzoate [cytosol] | several | - | none (spontaneous) | -
CO2 transporter via diffusion | CO2 [extracellular space] ⇌ CO2 [cytosol] | several | - | none (spontaneous) | -
Deoxyadenosine transport in via proton symport | Deoxyadenosine [extracellular space] + H+ [extracellular space] → Deoxyadenosine [cytosol] + H+ [cytosol] | several | - | WP_030351761.1 | -
D lactate transport via proton symport | H+ [extracellular space] + D-Lactate [extracellular space] ⇌ H+ [cytosol] + D-Lactate [cytosol] | several | - | WP_030350972.1 | -
Deoxyribose transport via ABC system | ATP [cytosol] + H2O [cytosol] + Deoxyribose [extracellular space] → ADP [cytosol] + H+ [cytosol] + Phosphate [cytosol] + Deoxyribose [cytosol] | several | - | WP_030349678.1 and WP_030349679.1 and rbsD [WP_030349681_1] | -
Ethanolamine transport via diffusion  extracellular | Ethanolamine [extracellular space] ⇌ Ethanolamine [cytosol] | several | - | - | -
Fumarate transport via proton symport (2 H) | Fumarate [extracellular space] + 2 H+ [extracellular space] → Fumarate [cytosol] + 2 H+ [cytosol] | several | - | WP_037727795.1 | -
Glyceraldehyde facilitated diffusion | D-Glyceraldehyde [extracellular space] ⇌ D-Glyceraldehyde [cytosol] | several | - | OG949_RS09770 [WP_030351713_1] or WP_030354621.1 | -
Glycolate transport via proton symport, reversible | Glycolate [extracellular space] + H+ [extracellular space] ⇌ Glycolate [cytosol] + H+ [cytosol] | several | - | WP_030350972.1 | -
Glycerol transport via channel | Glycerol [cytosol] ⇌ Glycerol [extracellular space] | several | - | OG949_RS09770 [WP_030351713_1] or WP_030354621.1 | -
Guanosine transport in via proton symport | Guanosine [extracellular space] + H+ [extracellular space] → Guanosine [cytosol] + H+ [cytosol] | several | - | WP_030351761.1 | -
Guanine reversible transport via proton symport | Guanine [extracellular space] + H+ [extracellular space] → Guanine [cytosol] + H+ [cytosol] | several | - | WP_030351312.1 | -
H2O transport via diffusion | H2O [extracellular space] ⇌ H2O [cytosol] | several | - | none (spontaneous) | -
H2St | Hydrogen sulfide [extracellular space] ⇌ Hydrogen sulfide [cytosol] | several | - | none (spontaneous) | -
Hypoxanthine reversible transport via proton symport | H+ [extracellular space] + Hypoxanthine [extracellular space] → H+ [cytosol] + Hypoxanthine [cytosol] | several | - | WP_030351312.1 | -
Potassium reversible transport  via proton symport | H+ [extracellular space] + Potassium [extracellular space] → H+ [cytosol] + Potassium [cytosol] | several | - | WP_030351259.1 | -
L lactate reversible transport via proton symport | H+ [extracellular space] + L-Lactate [extracellular space] ⇌ H+ [cytosol] + L-Lactate [cytosol] | several | - | WP_030350972.1 or WP_030355572.1 | -
LYStiDF | L-Lysine [extracellular space] ⇌ L-Lysine [cytosol] | several | - | WP_030354660.1 | -
Malate transport via proton symport (2 H) | 2 H+ [extracellular space] + L-Malate [extracellular space] → 2 H+ [cytosol] + L-Malate [cytosol] | several | - | WP_037727795.1 | -
D mannose transport in via proton symport | H+ [extracellular space] + D-Mannose [extracellular space] → H+ [cytosol] + D-Mannose [cytosol] | several | - | WP_030350374.1 | -
Sodium proton antiporter  HNA is 11 | Sodium [cytosol] + H+ [extracellular space] → H+ [cytosol] + Sodium [extracellular space] | several | - | WP_030352243.1 or OG949_RS11815 [WP_030352796_1] or WP_037727916.1 | -
Ammonia reversible transport | Ammonium [extracellular space] ⇌ Ammonium [cytosol] | several | - | WP_030351757.1 (can also be spontaneous) | -
NO transport (diffusion) | Nitric oxide [extracellular space] ⇌ Nitric oxide [cytosol] | several | - | - | -
O2 transport  diffusion | O2 [extracellular space] ⇌ O2 [cytosol] | several | - | none (spontaneous) | -
Ornithine transport via diffusion | Ornithine [extracellular space] ⇌ Ornithine [cytosol] | several | - | WP_030354660.1 | -
Phosphate reversible transport via symport | H+ [extracellular space] + Phosphate [extracellular space] ⇌ H+ [cytosol] + Phosphate [cytosol] | several | - | WP_030353472.1 | -
Pantothenate reversible transport via proton symport | H+ [extracellular space] + (R)-Pantothenate [extracellular space] ⇌ H+ [cytosol] + (R)-Pantothenate [cytosol] | several | - | WP_030353777.1 | -
L proline reversible transport via proton symport | H+ [extracellular space] + L-Proline [extracellular space] ⇌ H+ [cytosol] + L-Proline [cytosol] | several | - | WP_030352812.1 or WP_030354980.1 or proP [WP_030355074_1] or WP_030355088.1 | -
Pyruvate transport in via proton symport | H+ [extracellular space] + Pyruvate [extracellular space] ⇌ H+ [cytosol] + Pyruvate [cytosol] | several | - | WP_030355572.1 | -
SO4t4 2 | 2 Sodium [extracellular space] + Sulfate [extracellular space] → 2 Sodium [cytosol] + Sulfate [cytosol] | several | - | - | -
Spermidine transport out via proton antiport | Spermidine [cytosol] + H+ [extracellular space] → H+ [cytosol] + Spermidine [extracellular space] | several | - | - | -
Succinate transport via proton symport (2 H) | 2 H+ [extracellular space] + Succinate [extracellular space] → 2 H+ [cytosol] + Succinate [cytosol] | several | - | WP_037727795.1 | -
Succinate transport via proton symport | H+ [extracellular space] + Succinate [extracellular space] ⇌ H+ [cytosol] + Succinate [cytosol] | several | - | WP_037727795.1 or WP_078490672.1 | -
Urea transport via facilitate diffusion | Urea [extracellular space] ⇌ Urea [cytosol] | several | - | OG949_RS09770 [WP_030351713_1] or WP_030354621.1 | -
Xanthosine transport in via proton symport | H+ [extracellular space] + Xanthosine [extracellular space] ⇌ H+ [cytosol] + Xanthosine [cytosol] | several | - | WP_030351761.1 | -

Subsystem: Transport, extracellular